A KEGG organism pathway
Organism: Micropruina glycogenica (Prokaryotes > Bacteria > Actinomycetota > Micropruina)
Projected from a reference pathway through KEGG orthologs, so not all of it need apply to this organism.

## Reaction sequence 1
1) 5-Phospho-alpha-D-ribose 1-diphosphate <=> 1-(5-Phospho-D-ribosyl)-ATP. 1-(5-Phospho-D-ribosyl)-ATP + Diphosphate <=> ATP + 5-Phospho-alpha-D-ribose 1-diphosphate (R01071, EC 2.4.2.17). Catalysed by ATP phosphoribosyltransferase: hisG (MPLG2_1798).
2) 1-(5-Phospho-D-ribosyl)-ATP => Phosphoribosyl-AMP. 1-(5-Phospho-D-ribosyl)-ATP + H2O <=> Phosphoribosyl-AMP + Diphosphate (R04035, EC 3.6.1.31). Catalysed by phosphoribosyl-ATP pyrophosphohydrolase: hisE (MPLG2_1799).
3) Phosphoribosyl-AMP => 5-(5-Phospho-D-ribosylaminoformimino)-1-(5-phosphoribosyl)-imidazole-4-carboxamide. Phosphoribosyl-AMP + H2O <=> 5-(5-Phospho-D-ribosylaminoformimino)-1-(5-phosphoribosyl)-imidazole-4-carboxamide (R04037, EC 3.5.4.19). Catalysed by phosphoribosyl-AMP cyclohydrolase: hisI (MPLG2_1084).
4) 5-(5-Phospho-D-ribosylaminoformimino)-1-(5-phosphoribosyl)-imidazole-4-carboxamide <=> N-(5'-Phospho-D-1'-ribulosylformimino)-5-amino-1-(5''-phospho-D-ribosyl)-4-imidazolecarboxamide (R04640, EC 5.3.1.16). Catalysed by phosphoribosyl isomerase A: hisA (MPLG2_1486).
5) N-(5'-Phospho-D-1'-ribulosylformimino)-5-amino-1-(5''-phospho-D-ribosyl)-4-imidazolecarboxamide => D-erythro-1-(Imidazol-4-yl)glycerol 3-phosphate. N-(5'-Phospho-D-1'-ribulosylformimino)-5-amino-1-(5''-phospho-D-ribosyl)-4-imidazolecarboxamide + L-Glutamine <=> D-erythro-1-(Imidazol-4-yl)glycerol 3-phosphate + 1-(5'-Phosphoribosyl)-5-amino-4-imidazolecarboxamide + L-Glutamate (R04558, EC 4.3.2.10). Catalysed by imidazole glycerol-phosphate synthase subunit HisF: hisF (MPLG2_1715); imidazole glycerol-phosphate synthase subunit HisH: hisH (MPLG2_1489).
6) D-erythro-1-(Imidazol-4-yl)glycerol 3-phosphate => 3-(Imidazol-4-yl)-2-oxopropyl phosphate. D-erythro-1-(Imidazol-4-yl)glycerol 3-phosphate <=> 3-(Imidazol-4-yl)-2-oxopropyl phosphate + H2O (R03457, EC 4.2.1.19). Catalysed by imidazoleglycerol-phosphate dehydratase: hisB (MPLG2_1490).
7) 3-(Imidazol-4-yl)-2-oxopropyl phosphate <=> L-Histidinol phosphate. L-Histidinol phosphate + 2-Oxoglutarate <=> 3-(Imidazol-4-yl)-2-oxopropyl phosphate + L-Glutamate (R03243, EC 2.6.1.9). Catalysed by histidinol-phosphate aminotransferase: hisC (MPLG2_1491), pat (MPLG2_2560).
8) L-Histidinol phosphate => L-Histidinol. L-Histidinol phosphate + H2O <=> L-Histidinol + Orthophosphate (R03013, EC 3.1.3.15). Catalysed by histidinol-phosphatase: hisN (MPLG2_1179).
9) L-Histidinol => L-Histidinal. L-Histidinol + NAD+ <=> L-Histidinal + NADH + H+ (R03012, EC 1.1.1.23). Catalysed by histidinol dehydrogenase: hisD (MPLG2_1492).
10) L-Histidinal => L-Histidine. L-Histidinal + H2O + NAD+ <=> L-Histidine + NADH + H+ (R01163, EC 1.1.1.23). Catalysed by histidinol dehydrogenase: hisD.

## Reaction sequence 2 (genes listed for only part of it)
1) L-Histidine => Urocanate. L-Histidine <=> Urocanate + Ammonia (R01168, EC 4.3.1.3). Catalysed by histidine ammonia-lyase: hutH (MPLG2_0311).
2) Urocanate => 4-Imidazolone-5-propanoate. 4-Imidazolone-5-propanoate <=> Urocanate + H2O (R02914, EC 4.2.1.49). Catalysed by urocanate hydratase: hutU (MPLG2_0313).
3) 4-Imidazolone-5-propanoate => N-Formimino-L-glutamate. 4-Imidazolone-5-propanoate + H2O <=> N-Formimino-L-glutamate (R02288, EC 3.5.2.7). Catalysed by imidazolonepropionase: hutI (MPLG2_0314).
4) N-Formimino-L-glutamate => N-Formyl-L-glutamate. Reaction R02286. No gene is listed for this step.
5) N-Formyl-L-glutamate => L-Glutamate. Reaction R00525. No gene is listed for this step.
- Alternative to steps 4-5: N-Formimino-L-glutamate => L-Glutamate. N-Formimino-L-glutamate + H2O <=> L-Glutamate + Formamide (R02285, EC 3.5.3.8). Catalysed by formiminoglutamase: hutG (MPLG2_0315).

## Further reactions
- Imidazole-4-acetaldehyde => Imidazole-4-acetate. Imidazole-4-acetaldehyde + NAD+ + H2O <=> Imidazole-4-acetate + NADH + H+ (R04065, EC 1.2.1.3). Catalysed by aldehyde dehydrogenase (NAD+): dhaS (MPLG2_0028).

The pathway described above: Histidine metabolism - Micropruina glycogenica
KEGG pathway mgg00340
Class: Metabolism > Amino acid metabolism

## Modules complete in this genome
- Histidine biosynthesis, PRPP => histidine (M00026)
- Histidine degradation, histidine => N-formiminoglutamate => glutamate (M00045)
